Organism: Miscanthus sinensis
Source: MapMan bin assignment (PLAZA 5.0)

Genes assigned to this bin (2):
- Misin07G454000
- Misin08G250100

MapMan bin: Protein homeostasis > ubiquitin-proteasome system > N-degron pathways > Pro/N-degron pathway > GID ubiquitination complex > ubiquitin ligase component GID2
Identifier: 19.2.1.3.1.2
Parent bin: Protein homeostasis > ubiquitin-proteasome system > N-degron pathways > Pro/N-degron pathway > GID ubiquitination complex
